GnRH secretion - Mesocricetus auratus (golden hamster)
KEGG pathway maua04929
Organism: Mesocricetus auratus (golden hamster) (Eukaryotes > Animals > Mammals > Rodents)
Genes are placed on KEGG's reference pathway by orthology. The organism may not use every step.
Class: Organismal Systems > Endocrine system

Hypothalamic gonadotropin-releasing hormone (GnRH) neurons are key regulators of reproduction. They release GnRH into the portal circulation. In turn, GnRH stimulates the pituitary gland to secrete follicle-stimulating hormone and luteinizing hormone (LH) to regulate gonadal functions. Gonadal steroids provide feedback to regulate GnRH release. GnRH neurons express the kisspeptin receptor, GPR 54, and kisspeptins potently stimulate the release of GnRH by depolarising and inducing sustained action potential firing in GnRH neurons. It is also demonstrated that Kisspeptin-GPR54 system positively regulates the GnRH expression  with a time course consistent with activation of Akt and MAP kinase signaling pathways.

Interactions and regulation (reference wiring, genes placed by orthology):
* Key: -> activation, -| inhibition, => induced expression, =| repressed expression, --- binding, -+- dissociation, ..> indirect effect, -/- lost interaction, ... state change.
* Cacna1g/Cacna1h/Cacna1i is linked to Trpc1/Trpc4/Trpc5 (relation type not given)
* Gabbr1/Gabbr2 is linked to Kcnj11 group (Kcnj11, Kcnj3, Kcnj6, Kcnj9, Kcnj5) (relation type not given)
* Estradiol-17beta is linked to Kiss1 (relation type not given)
* Kiss1 is linked to Kiss1r (relation type not given)
* Kiss1r is linked to Gnaq/Gna11, Pik3r2 group (Pik3r2, Pik3r1, Pik3cb, Pik3cd, Pik3ca, 101831400 [PIK3R1_2_3]) and Arrb1/Arrb2 (relation type not given)
* Gnaq/Gna11 is linked to Plcb1 group (Plcb1, Plcb3, Plcb4, Plcb2) (relation type not given)
* Plcb1 group is linked to Diacylglycerol and D-myo-Inositol 1,4,5-trisphosphate (relation type not given)
* Diacylglycerol is linked to Prkca/Prkcb/Prkcg, Trpc1/Trpc4/Trpc5 and Kcnj11 group (relation type not given)
* Prkca/Prkcb/Prkcg is linked to Hras group (Hras, Kras, Nras, 121137054 [NRAS]) and Kcnn1 group (Kcnn1, Kcnn2, Kcnn3, Kcnn4) (relation type not given)
* Hras group is linked to Raf1 (relation type not given)
* Raf1 is linked to Map2k1/Map2k2 (relation type not given)
* Map2k1/Map2k2 is linked to Mapk1/Mapk3 (relation type not given)
* Mapk1/Mapk3 is linked to Gnrh1 (relation type not given)
* D-myo-Inositol 1,4,5-trisphosphate is linked to Itpr1/Itpr2/Itpr3 (relation type not given)
* Itpr1/Itpr2/Itpr3 is linked to Calcium cation (relation type not given)
* Calcium cation is linked to Prkca/Prkcb/Prkcg (relation type not given)
* Arrb1/Arrb2 is linked to Mapk1/Mapk3 (relation type not given)
* Pik3r2 group is linked to Akt1/Akt3/Akt2 (relation type not given)
* Akt1/Akt3/Akt2 is linked to Gnrh1 (relation type not given)
* Testosterone is linked to Kiss1 (relation type not given)
* Estradiol-17beta is linked to Esr2 and Gper1 (relation type not given)
* Esr2 is linked to Cacna1g, Cacna1h and Cacna1i (relation type not given)

Genes:
* Pik3cb (101823280): phosphatidylinositol 4,5-bisphosphate 3-kinase catalytic subunit beta isoform [K00922; EC 2.7.1.153]
* Pik3cd (101828739): phosphatidylinositol 4,5-bisphosphate 3-kinase catalytic subunit delta isoform isoform X4 [K00922; EC 2.7.1.153]
* Pik3ca (101843471): phosphatidylinositol 4,5-bisphosphate 3-kinase catalytic subunit alpha isoform [K00922; EC 2.7.1.153]
* Pik3r2 (101829045): phosphatidylinositol 3-kinase regulatory subunit beta isoform X2 [K02649]
* 101831400: phosphatidylinositol 3-kinase regulatory subunit gamma isoform X1 [K02649]
* Pik3r1 (101835039): phosphatidylinositol 3-kinase regulatory subunit alpha isoform X1 [K02649]
* Prkca (101837515): protein kinase C alpha type isoform X1 [K02677; EC 2.7.11.13]
* Hras (101838968): GTPase HRas isoform X1 [K02833]
* Gper1 (106021931): G-protein coupled estrogen receptor 1 [K04246]
* Raf1 (101843997): RAF proto-oncogene serine/threonine-protein kinase isoform X2 [K04366; EC 2.7.11.1]
* Map2k1 (101831139): dual specificity mitogen-activated protein kinase kinase 1 isoform X1 [K04368; EC 2.7.12.2]
* Map2k2 (101822879): dual specificity mitogen-activated protein kinase kinase 2 isoform X1 [K04369; EC 2.7.12.2]
* Mapk1 (101825943): mitogen-activated protein kinase 1 [K04371; EC 2.7.11.24]
* Mapk3 (101841668): LOW QUALITY PROTEIN: mitogen-activated protein kinase 3 [K04371; EC 2.7.11.24]
* Arrb1 (101830519): beta-arrestin-1 isoform X3 [K04439]
* Arrb2 (101837931): beta-arrestin-2 isoform X1 [K04439]
* Akt1 (101825464): RAC-alpha serine/threonine-protein kinase [K04456; EC 2.7.11.1]
* Akt3 (101840296): RAC-gamma serine/threonine-protein kinase [K04456; EC 2.7.11.1]
* Akt2 (101842312): RAC-beta serine/threonine-protein kinase isoform X1 [K04456; EC 2.7.11.1]
* Gabbr1 (101823351): gamma-aminobutyric acid type B receptor subunit 1 isoform X1 [K04615]
* Gabbr2 (101829101): gamma-aminobutyric acid type B receptor subunit 2 isoform X1 [K04615]
* Gnaq (101825355): guanine nucleotide-binding protein G(q) subunit alpha [K04634]
* Gna11 (101839416): guanine nucleotide-binding protein subunit alpha-11 [K04635]
* Cacna1c (101834428): voltage-dependent L-type calcium channel subunit alpha-1C isoform X23 [K04850]
* Cacna1d (101825756): voltage-dependent L-type calcium channel subunit alpha-1D [K04851]
* Cacna1f (101830198): voltage-dependent L-type calcium channel subunit alpha-1F [K04853]
* Cacna1g (101838668): LOW QUALITY PROTEIN: voltage-dependent T-type calcium channel subunit alpha-1G [K04854]
* Cacna1h (101842724): voltage-dependent T-type calcium channel subunit alpha-1H isoform X1 [K04855]
* Cacna1i (101835044): voltage-dependent T-type calcium channel subunit alpha-1I isoform X2 [K04856]
* Cacna1s (101835763): voltage-dependent L-type calcium channel subunit alpha-1S isoform X1 [K04857]
* Kcnn1 (101828515): potassium intermediate/small conductance calcium-activated channel subfamily N member 1 [K04942]
* Kcnn2 (101835309): small conductance calcium-activated potassium channel protein 2 isoform X2 [K04943]
* Kcnn3 (101841744): potassium intermediate/small conductance calcium-activated channel subfamily N member 3 [K04944]
* Kcnn4 (101842310): potassium intermediate/small conductance calcium-activated channel subfamily N member 4 [K04945]
* Hcn1 (101837815): hyperpolarization activated cyclic nucleotide-gated potassium channel 1 [K04954]
* Hcn2 (101843899): potassium/sodium hyperpolarization-activated cyclic nucleotide-gated channel 2 isoform X1 [K04955]
* Hcn3 (101831960): hyperpolarization activated cyclic nucleotide-gated potassium channel 3 [K04956]
* Itpr1 (101836776): inositol 1,4,5-trisphosphate receptor type 1 isoform X2 [K04958]
* Itpr2 (101835945): inositol 1,4,5-trisphosphate receptor type 2 isoform X1 [K04959]
* Itpr3 (101838704): inositol 1,4,5-trisphosphate receptor type 3 isoform X1 [K04960]
* Trpc1 (101835349): short transient receptor potential channel 1 isoform X1 [K04964]
* Trpc4 (101824804): transient receptor potential cation channel subfamily C member 4 [K04967]
* Trpc5 (101827268): transient receptor potential cation channel subfamily C member 5 [K04968]
* Kcnj3 (101841535): potassium inwardly-rectifying channel subfamily J member 3 [K04997]
* Kcnj5 (101836487): potassium inwardly-rectifying channel subfamily J member 5 [K04999]
* Kcnj6 (101823647): potassium inwardly-rectifying channel subfamily J member 6 [K05000]
* Kcnj9 (101829629): potassium inwardly-rectifying channel subfamily J member 9 [K05002]
* Kcnj11 (101835635): potassium inwardly-rectifying channel subfamily J member 11 [K05004]
* Gnrh1 (101832723): progonadoliberin-1 [K05252]
* Plcb1 (101830949): 1-phosphatidylinositol 4,5-bisphosphate phosphodiesterase beta-1 isoform X1 [K05858; EC 3.1.4.11]
* Plcb3 (101834401): 1-phosphatidylinositol 4,5-bisphosphate phosphodiesterase beta-3 isoform X1 [K05858; EC 3.1.4.11]
* Plcb4 (101834708): 1-phosphatidylinositol 4,5-bisphosphate phosphodiesterase beta-4 isoform X1 [K05858; EC 3.1.4.11]
* Plcb2 (101842030): 1-phosphatidylinositol 4,5-bisphosphate phosphodiesterase beta-2 isoform X1 [K05858; EC 3.1.4.11]
* Spp1 (101829539): osteopontin precursor [K06250]
* Kras (101835944): GTPase KRas isoform X1 [K07827]
* Nras (101841999): GTPase NRas isoform X1 [K07828]
* 121137054: GTPase NRas-like [K07828]
* Kiss1r (101842825): KISS1 receptor [K08374]
* Lhb (101844504): luteinizing hormone beta polypeptide precursor [K08521]
* Cga (101835965): glycoprotein hormones alpha chain precursor [K08522]
* Esr2 (101828107): estrogen receptor beta isoform X1 [K08551]
* Prkcb (101824743): protein kinase C beta type isoform X1 [K19662; EC 2.7.11.13]
* Prkcg (101828136): LOW QUALITY PROTEIN: protein kinase C gamma type [K19663; EC 2.7.11.13]
* Kiss1 (101842254): metastasis-suppressor KiSS-1 precursor [K23140]
